# Lipid metabolism > galactolipid and sulfolipid biosynthesis > UDP-sulfoquinovose synthase

Organism: Triticum dicoccoides
Source: MapMan bin assignment (PLAZA 5.0)

Genes assigned to this bin (2):
- LOC119277795 (UDP-sulfoquinovose synthase, chloroplastic-like)
- LOC119341554 (UDP-sulfoquinovose synthase, chloroplastic-like)

Identifier: 5.3.6
Parent bin: Lipid metabolism > galactolipid and sulfolipid biosynthesis
